MapMan bin: Lipid metabolism > sphingolipid metabolism > sphingolipid phosphorylation > sphingosine kinase
Species: Beta vulgaris subsp. vulgaris
Database: MapMan bin assignment (MapMan store resource 534)
Identifier: 5.4.5.2
Parent bin: Lipid metabolism > sphingolipid metabolism > sphingolipid phosphorylation

Genes assigned to this bin (1):
- bv8_199810_whzi
